AGORA2 Alistipes indistinctus YIT 12060: genome-scale metabolic model of Alistipes indistinctus YIT 12060 (version 2.01)
AGORA2 reconstructs the metabolism of human-associated microbes: drafts from KBase/ModelSEED refined with the DEMETER pipeline (Heinken et al. 2023, PMID 36658342).

The model has 1317 reactions, 1209 metabolites and 651 genes. Metabolites by compartment: cytosol 991, extracellular space 109, periplasm 109.

Subsystems (reactions, genes):
- Transport, periplasmatic: 217, 0
- Glycerophospholipid metabolism: 148, 16
- Exchange/demand reaction: 125, 97
- Fatty acid synthesis: 106, 9
- Nucleotide interconversion: 54, 30
- Cell wall biosynthesis: 41, 19
- Lipopolysaccharide biosynthesis: 30, 12
- Folate metabolism: 29, 21
- Glycolysis/gluconeogenesis: 27, 31
- Valine, leucine, and isoleucine metabolism: 24, 15
- Pyrimidine synthesis: 24, 15
- Pentose phosphate pathway: 20, 21
- Peptide metabolism: 18, 4
- Arginine and proline metabolism: 17, 17
- Biotin metabolism: 17, 8
- NAD metabolism: 17, 17
- Citric acid cycle: 16, 17
- Methionine and cysteine metabolism: 16, 21
- Glycine, serine, alanine, and threonine metabolism: 16, 23
- Pentose and glucuronate interconversions: 15, 18
- Fructose and mannose metabolism: 15, 14
- Vitamin B6 metabolism: 14, 14
- Vitamin B2 metabolism: 14, 12
- Terpenoid backbone biosynthesis: 14, 9
- CoA synthesis: 13, 11
- Histidine metabolism: 13, 11
- Pyruvate metabolism: 12, 13
- Purine synthesis: 12, 12
- Ubiquinone and other terpenoid-quinone biosynthesis: 12, 10
- Thiamine metabolism: 12, 14
- Pyrimidine catabolism: 12, 9
- Aminosugar metabolism: 11, 14
- Reactions with no subsystem: 11, 4
- Phenylalanine metabolism: 11, 13
- Lysine metabolism: 10, 9
- Tryptophan metabolism: 10, 13
- Purine catabolism: 9, 7
- Propanoate metabolism: 9, 11
- Alanine and aspartate metabolism: 9, 14
- Starch and sucrose metabolism: 9, 13
- Glutamate metabolism: 9, 13
- Urea cycle: 8, 10
- Vitamin B12 metabolism: 7, 6
- Drug metabolism: 7, 3
- Tyrosine metabolism: 6, 8
- Galactose metabolism: 6, 9
- Beta-alanine metabolism: 4, 3
- Sulfur metabolism: 4, 3
- Cholesterol metabolism: 4, 3
- Plant polysaccharide degradation: 4, 7
- Glyoxylate and dicarboxylate metabolism: 4, 4
- Inositol phosphate metabolism: 4, 5
- Fatty acid oxidation: 3, 3
- Butanoate metabolism: 3, 3
- Glutathione metabolism: 3, 5
- Bile acid metabolism: 3, 0
- Nucleotide salvage pathway: 3, 2
- Unassigned: 3, 3
- ROS detoxification: 3, 4
- Aminobenzoate degradation: 2, 4
- Methane metabolism: 2, 4
- Nucleotide sugar metabolism: 2, 4
- Others: 2, 2
- Benzoate degradation: 1, 1
- Heparan sulfate degradation: 1, 1
- Ascorbate and aldarate metabolism: 1, 3
- tRNA Charging: 1, 1
- Tetrahydrobiopterin metabolism: 1, 1
- Squalene and cholesterol synthesis: 1, 1
- O-glycan degradation: 1, 2
- Miscellaneous: 1, 1
- Vitamin A metabolism: 1, 1
- Lipoate metabolism: 1, 1
- Carbon fixation in photosynthetic organisms: 1, 2
- Bile acid synthesis: 1, 1

Biomass reaction biomass387: 0.0030965 10-Formyltetrahydrofolate + 0.0030965 2-Demethylmenaquinone 8 + 0.0030965 5-Methyltetrahydrofolate + 0.0030965 acyl carrier protein + 0.025011 Peptidoglycan polymer (n subunits) + 0.0030965 Adenosylcobalamin + 0.42793 L-alanine + 0.0030965 S-Adenosyl-L-methionine + 0.2467 L-arginine + 0.20083 L-asparagine + 0.20083 L-aspartate + 40.1102 ATP + 0.0030965 calcium(2+) + 0.0030965 Chloride + 0.010648 cardiolipin (tetraoctadecanoyl, n-C18:0) + 0.010648 cardiolipin (14-methyl-hexadecanoyl, anteiso-C17) + 0.010648 cardiolipin (15-methyl-hexadecanoyl, iso-C17) + 0.0030965 Coenzyme A + 0.0030965 Co2+ + 0.025011 core oligosaccharide lipid A + 0.084104 CTP + 0.0030965 Cu2+ + 0.076146 L-cysteine + 0.014496 dATP + 0.017543 dCTP + 0.017543 dGTP + DNA replication + 0.02504 dTDP-L-rhamnose + 0.014496 dTTP + 0.0030965 Flavin adenine dinucleotide oxidized + 0.0030965 Fe2+ + 0.0030965 Fe3+ + 0.21909 L-glutamine + 0.21909 L-glutamate + 0.50987 Glycine + 0.0030965 Reduced glutathione + 0.13541 GTP + 35.5403 Water + 0.079264 L-histidine + 0.2418 L-isoleucine + 0.0030965 potassium + 0.02504 KDO(2)-lipid IV(A) with laurate + 0.37539 L-leucine + 0.28544 L-lysine + 0.1278 L-methionine + 0.0030965 magnesium + 0.0030965 Mn2+ + 0.0030965 Menaquinone 8 + 0.0030965 Nicotinamide adenine dinucleotide + 0.0030965 Nicotinamide adenine dinucleotide phosphate + 0.010648 phosphatidylethanolamine (dioctadecanoyl, n-C18:0) + 0.010648 Phosphatidylethanolamine (14-methyl-hexadecanoyl, anteiso-C17) + 0.010648 Phosphatidylethanolamine (15-methyl-hexadecanoyl, iso-C17) + 0.010648 Phosphatidylglycerol (dioctadecanoyl, n-C18:0) + 0.010648 Phosphatidylglycerol (14-methyl-hexadecanoyl, anteiso-C17) + 0.010648 Phosphatidylglycerol (15-methyl-hexadecanoyl, iso-C17) + 0.15452 L-phenylalanine + 0.0030965 Protoheme + 0.18435 L-proline + Protein biosynthesis + 0.0030965 Putrescine + 0.0030965 Pyridoxal 5-phosphate + 0.0030965 Ubiquinone-8 + 0.0030965 Riboflavin + RNA transcription + 0.17946 L-serine + 0.0030965 Siroheme + 0.0030965 sulfate + 0.0030965 Spermidine + 0.0030965 5,6,7,8-Tetrahydrofolate + 0.0030965 Thiamine diphosphate + 0.21107 L-threonine + 0.047202 L-tryptophan + 0.12068 L-tyrosine + 0.025011 Undecaprenyl diphosphate + 0.090832 UTP + 0.35223 L-valine + 0.0030965 Zinc => 0.025011 Peptidoglycan polymer (n-1 subunits) + 40 ADP + 0.0030965 apoprotein + Produced biomass + 0.0030965 Cobinamide + 0.0030965 5,6-Dimethylbenzimidazole + 40 proton + 39.9969 hydrogenphosphate + 0.4846 Diphosphate